# Protein biosynthesis > ribosome biogenesis > large ribosomal subunit (LSU) > LSU proteome > component RPL7

Organism: Cucumis sativus L.
Source: MapMan bin assignment (PLAZA 5.0)

Genes assigned to this bin (6):
CsaV3_3G012060, CsaV3_3G019340, CsaV3_3G030670, CsaV3_3G049630, CsaV3_3G049880, CsaV3_7G033770

Identifier: 17.1.2.1.5
Parent bin: Protein biosynthesis > ribosome biogenesis > large ribosomal subunit (LSU) > LSU proteome
